# Nicotinate and nicotinamide metabolism - Peteryoungia desertarenae
KEGG pathway pdes00760
Organism: Peteryoungia desertarenae (Prokaryotes > Bacteria > Alphaproteobacteria > Peteryoungia)
Projected from a reference pathway through KEGG orthologs, so not all of it need apply to this organism.
Only part of this genome's gene assignments is listed here.
Class: Metabolism > Metabolism of cofactors and vitamins

## NAD biosynthesis, aspartate => quinolinate => NAD (module M00115, complete in this genome)
1) L-Aspartate => Iminoaspartate. L-Aspartate + Oxygen <=> Iminoaspartate + Hydrogen peroxide (R00481, EC 1.4.3.16). Catalysed by L-aspartate oxidase: FE840_010625.
2) Iminoaspartate => Quinolinate. Quinolinate + 2 H2O + Orthophosphate <=> Iminoaspartate + Glycerone phosphate (R04292, EC 2.5.1.72). Catalysed by quinolinate synthase: nadA (FE840_010620).
3) Quinolinate => Nicotinate D-ribonucleotide. Nicotinate D-ribonucleotide + Diphosphate + CO2 <=> Quinolinate + 5-Phospho-alpha-D-ribose 1-diphosphate (R03348, EC 2.4.2.19). Catalysed by nicotinate-nucleotide pyrophosphorylase (carboxylating): nadC (FE840_010630).
4) Nicotinate D-ribonucleotide <=> Deamino-NAD+. ATP + Nicotinate D-ribonucleotide <=> Diphosphate + Deamino-NAD+ (R03005, EC 2.7.7.18). Catalysed by nicotinate-nucleotide adenylyltransferase: FE840_003885.
5) Deamino-NAD+ => NAD+. ATP + Deamino-NAD+ + Ammonia <=> AMP + Diphosphate + NAD+ (R00189, EC 6.3.1.5). Catalysed by NAD+ synthase: FE840_014890.

## Further reactions
  Succinate semialdehyde => Succinate. Succinate semialdehyde + NAD+ + H2O <=> Succinate + NADH + H+ (R00713, EC 1.2.1.16). Catalysed by succinate-semialdehyde dehydrogenase / glutarate-semialdehyde dehydrogenase: FE840_001095.
  Succinate semialdehyde => Succinate. Succinate semialdehyde + NADP+ + H2O <=> Succinate + NADPH + H+ (R00714, EC 1.2.1.16, 1.2.1.79). Catalysed by succinate-semialdehyde dehydrogenase / glutarate-semialdehyde dehydrogenase: FE840_001095.
  Nicotinate D-ribonucleotide <=> Nicotinate. Nicotinate D-ribonucleotide + Diphosphate + ADP + Orthophosphate <=> Nicotinate + 5-Phospho-alpha-D-ribose 1-diphosphate + ATP + H2O + H+ (R01724, EC 6.3.4.21). Catalysed by nicotinate phosphoribosyltransferase: pncB (FE840_005600).
  Nicotinate D-ribonucleotide => Nicotinate D-ribonucleoside. Nicotinate D-ribonucleotide + H2O <=> Nicotinate D-ribonucleoside + Orthophosphate (R03346, EC 3.1.3.5). Catalysed by 5'/3'-nucleotidase: surE (FE840_012530); 5'-nucleotidase / UDP-sugar diphosphatase: FE840_000210.
  Deamino-NAD+ => Nicotinate D-ribonucleotide. Deamino-NAD+ + H2O <=> AMP + Nicotinate D-ribonucleotide (R03004, EC 3.6.1.22, 3.6.1.9). Catalysed by NAD+ diphosphatase: nudC (FE840_005345); nucleoside triphosphate diphosphatase: mazG (FE840_013220).
  Nicotinamide => Nicotinate. Nicotinamide + H2O <=> Nicotinate + Ammonia (R01268, EC 3.5.1.19). Catalysed by nicotinamidase/pyrazinamidase: pncA (FE840_015390).
  NAD+ => Nicotinamide D-ribonucleotide. NAD+ + H2O <=> AMP + Nicotinamide D-ribonucleotide (R00103, EC 3.6.1.22, 3.6.1.9). Catalysed by NAD+ diphosphatase: nudC; nucleoside triphosphate diphosphatase: mazG.
  Nicotinamide D-ribonucleotide <=> NAD+. ATP + Nicotinamide D-ribonucleotide <=> Diphosphate + NAD+ (R00137, EC 2.7.7.18). Catalysed by nicotinate-nucleotide adenylyltransferase: FE840_003885.
  NAD+ => NADP+. ATP + NAD+ <=> ADP + NADP+ (R00104, EC 2.7.1.23). Catalysed by NAD+ kinase: FE840_011835.
  NAD+ <=> NADP+. NADPH + NAD+ <=> NADP+ + NADH (R00112, EC 1.6.1.1). Catalysed by NAD(P) transhydrogenase: sthA (FE840_012610).
  NAD+ <=> NADP+. NADPH + NAD+ + H+ <=> NADP+ + NADH + H+ (R13176, EC 7.1.1.1). Catalysed by proton-translocating NAD(P)+ transhydrogenase subunit alpha: FE840_001735; proton-translocating NAD(P)+ transhydrogenase subunit beta: FE840_001730.
  Nicotinamide D-ribonucleotide <=> Nicotinamide. Nicotinamide D-ribonucleotide + Diphosphate <=> Nicotinamide + 5-Phospho-alpha-D-ribose 1-diphosphate (R01271, EC 2.4.2.12). Catalysed by nicotinamide phosphoribosyltransferase: FE840_005180.
  Nicotinamide D-ribonucleotide => Nicotinate D-ribonucleotide. Nicotinamide D-ribonucleotide + H2O <=> Nicotinate D-ribonucleotide + Ammonia (R02322, EC 3.5.1.42). Catalysed by nicotinamide-nucleotide amidase: FE840_013150.
  Nicotinamide D-ribonucleotide => Nicotinamide-beta-riboside. Nicotinamide D-ribonucleotide + H2O <=> Nicotinamide-beta-riboside + Orthophosphate (R02323, EC 3.1.3.5). Catalysed by 5'/3'-nucleotidase: surE; 5'-nucleotidase / UDP-sugar diphosphatase: FE840_000210.

## Modules complete in this genome
  NAD biosynthesis, aspartate => quinolinate => NAD (M00115)
